A KEGG organism pathway
Organism: Prionailurus viverrinus (fishing cat) (Eukaryotes > Animals > Mammals > Carnivora)
Projected from a reference pathway through KEGG orthologs, so not all of it need apply to this organism.

[Interactions and regulation (reference wiring, genes placed by orthology)]
- MYC induces expression of CCND2.
- ITGAL/ITGB2 binds ICAM1.
- ICAM1 activates HRAS/KRAS/NRAS.
- HRAS/KRAS/NRAS activates MAP2K1/MAP2K2.
- MAP2K1/MAP2K2 activates MAPK1/MAPK3.
- ICAM1 binds ITGAL/ITGB2.
- CALR indirectly activates Calcium cation.
- Calcium cation activates PPP3CB group (PPP3CB, PPP3CC, PPP3CA, PPP3R2, PPP3R1).
- PPP3CB group activates NFATC1 group (NFATC1, NFATC2, NFATC3, NFATC4) by dephosphorylation.
- NFATC1 group induces expression of IL2.
- CANX indirectly activates Calcium cation.
- IL2RB/IL2RG activates JAK1/JAK3.
- JAK1/JAK3 activates STAT5A/125158439 [STAT5B] by phosphorylation.
- STAT5A/125158439 [STAT5B] induces expression of IL2.
- B2M binds 125160364 [MHC1] group (125160364 [MHC1], 125165316 [MHC1], 125165372 [MHC1], 125166131 [MHC1], 125166132 [MHC1], 125166134 [MHC1], 125166135 [MHC1], 125166136 [MHC1], 125166137 [MHC1]).
- FDPS indirectly activates HRAS/KRAS/NRAS.
- CDKN2B inhibits the complex of CDK4 + CCND1/CCND2/CCND3.
- The complex of CDK4 + CCND1/CCND2/CCND3 phosphorylates RB1.
- RB1 dissociates from E2F1/E2F2/E2F3.
- MAD1L1 activates the complex of BUB1B + MAD2L1 + BUB3.
- MAD2L1 inhibits CDC20.
- BUB1B inhibits JUN.
- JUN induces expression of MMP7.
- ANAPC1 group (ANAPC1, ANAPC2, CDC27, ANAPC4, ANAPC5, CDC16, ANAPC7, CDC23, ANAPC10, ANAPC11, CDC26, ANAPC13, ANAPC15, ANAPC16) inhibits PTTG1/125168649 [PTTG]/125173236 [PTTG] and CCNB2 by ubiquitination.
- PTTG1/125168649 [PTTG]/125173236 [PTTG] inhibits ESPL1.
- ATM/ATR activates CHEK1/CHEK2 by phosphorylation.
- CHEK1/CHEK2 activates TP53 by phosphorylation.
- TP53 induces expression of CDKN1A.
- CDKN1A inhibits the complex of CCNA2 group (CCNA2, CCNA1, CCNE1, CCNE2) + CDK2.
- The complex of CCNA2 group + CDK2 phosphorylates RB1.
- 125150882 [CDKN2A] inhibits the complex of CDK4 + CCND1/CCND2/CCND3.
- TNF activates TNFRSF1A.
- TNFRSF1A indirectly activates MAP3K1 and MAP3K3.
- MAP3K3 activates the complex of IKBKB + IKBKG + CHUK by phosphorylation.
- The complex of IKBKB + IKBKG + CHUK phosphorylates NFKBIA.
- NFKBIA dissociates from NFKB1/RELA.
- NFKB1/RELA induces expression of IL2, IL2RA, IL15, IL15RA, IL6, CSF2, LTA, BCL2L1 and XIAP.
- MAP3K1 activates MAP2K4 by phosphorylation.
- MAP2K4 activates MAPK8/MAPK10/MAPK9 by phosphorylation.
- MAPK8/MAPK10/MAPK9 activates JUN by phosphorylation.
- IL1R1/IL1R2 indirectly activates MAP3K3.
- PIK3R2 group (PIK3R2, PIK3R1, PIK3R3, PIK3CD, PIK3CB, PIK3CA) activates Phosphatidylinositol-3,4,5-trisphosphate.
- Phosphatidylinositol-3,4,5-trisphosphate activates AKT2/AKT3/AKT1.
- AKT2/AKT3/AKT1 indirectly activates JUN and the complex of IKBKB + IKBKG + CHUK.
- DLG1 activates PTEN.
- PTEN inhibits Phosphatidylinositol-3,4,5-trisphosphate.
- 125176525 [CD3D]/125176523 [CD3E]/125176524 [CD3G] indirectly activates MAP3K3.
- LTBR indirectly activates MAP3K14.
- MAP3K14 activates CHUK by phosphorylation.
- CHUK activates RELB/NFKB2.
- RELB/NFKB2 induces expression of IL2, IL2RA, IL15, IL15RA, IL6, CSF2, LTA, BCL2L1 and XIAP.
- CD40 indirectly activates MAP3K14.
- TNFRSF13C indirectly activates MAP3K14.
- IKBKG activates CHUK.
- TGFB1/TGFB2/TGFB3 activates TGFBR1/TGFBR2.
- TGFBR1/TGFBR2 activates SMAD2/SMAD3 by phosphorylation.
- ADCY1 group (ADCY1, ADCY2, ADCY3, ADCY4, ADCY5, ADCY6, ADCY7, ADCY8, ADCY9) activates 3',5'-Cyclic AMP.
- 3',5'-Cyclic AMP activates PRKACA/PRKACB.
- PRKACA/PRKACB activates CREB1 group (CREB1, CREB3L1, CREB3L2, CREB3, CREB3L4, CREB3L3, ATF2, ATF4, CREB5, ATF6B) by phosphorylation.
- CREB1 group induces expression of CCND1.
- NFYB induces expression of 125165363 [MHC2] group (125165363 [MHC2], 125165364 [MHC2], 125165420 [MHC2], 125165421 [MHC2], 125165749 [MHC2], 125165819 [MHC2], 125165820 [MHC2], 125165821 [MHC2], 125165833 [MHC2], 125166246 [MHC2], 125166290 [MHC2], 125166723 [MHC2]).
- The complex of SRF + ELK4 group (ELK4, ELK1, SPI1, ETS1, ETS2) induces expression of FOS, EGR1, FOSL1 and EGR2.
- TCF3 induces expression of POLB, LCK, BAX and CDKN2C.
- MYC induces expression of TERT.

[Genes]
- FDPS (125155324): farnesyl pyrophosphate synthase isoform X1 [K00787; EC 2.5.1.1, 2.5.1.10]
- PIK3CD (125172980): phosphatidylinositol 4,5-bisphosphate 3-kinase catalytic subunit delta isoform isoform X1 [K00922; EC 2.7.1.153]
- PIK3CB (125174838): phosphatidylinositol 4,5-bisphosphate 3-kinase catalytic subunit beta isoform [K00922; EC 2.7.1.153]
- PIK3CA (125175184): phosphatidylinositol 4,5-bisphosphate 3-kinase catalytic subunit alpha isoform [K00922; EC 2.7.1.153]
- PTEN (125147837): phosphatidylinositol 3,4,5-trisphosphate 3-phosphatase and dual-specificity protein phosphatase PTEN isoform X1 [K01110; EC 3.1.3.16, 3.1.3.48, 3.1.3.67]
- MMP7 (125177168): matrix metalloproteinase-7 (matrilysin, uterine) [K01397; EC 3.4.24.23]
- CDK4 (125170174): cyclin-dependent kinase 4 isoform X1 [K02089; EC 2.7.11.22]
- BAX (125152529): apoptosis regulator BAX [K02159]
- BUB3 (125148081): mitotic checkpoint protein BUB3 isoform X1 [K02180]
- CDK2 (125170849): cyclin-dependent kinase 2 isoform X1 [K02206; EC 2.7.11.22]
- CHEK1 (125146989): serine/threonine-protein kinase Chk1 isoform X1 [K02216; EC 2.7.11.1]
- POLB (125164273): DNA polymerase beta [K02330; EC 2.7.7.7, 4.2.99.-]
- ESPL1 (125170723): separin isoform X1 [K02365; EC 3.4.22.49]
- MAD2L1 (125164445): mitotic spindle assembly checkpoint protein MAD2A [K02537]
- NFKB1 (125163593): nuclear factor NF-kappa-B p105 subunit isoform X1 [K02580]
- PIK3R2 (125150373): phosphatidylinositol 3-kinase regulatory subunit beta [K02649]
- PIK3R1 (125161995): phosphatidylinositol 3-kinase regulatory subunit alpha isoform X1 [K02649]
- PIK3R3 (125172124): phosphatidylinositol 3-kinase regulatory subunit gamma isoform X1 [K02649]
- ETS1 (125176131): protein C-ets-1 isoform X1 [K02678]
- HRAS (125146782): GTPase HRas isoform X1 [K02833]
- TBPL1 (125165306): TATA box-binding protein-like 1 [K03120]
- TBP (125166231): TATA-box-binding protein [K03120]
- TBPL2 (125168296): LOW QUALITY PROTEIN: TATA box-binding protein-like 2 [K03120]
- TNF (125165327): tumor necrosis factor [K03156]
- TNFRSF1A (125170769): tumor necrosis factor receptor superfamily member 1A [K03158]
- LTBR (125170454): tumor necrosis factor receptor superfamily member 3 isoform X1 [K03159]
- CD40 (125161911): tumor necrosis factor receptor superfamily member 5 isoform X1 [K03160]
- ANAPC1 (125162174): anaphase-promoting complex subunit 1 isoform X1 [K03348]
- ANAPC2 (125150106): anaphase-promoting complex subunit 2 [K03349]
- CDC27 (125151289): cell division cycle protein 27 homolog isoform X1 [K03350]
- ANAPC4 (125163762): anaphase-promoting complex subunit 4 [K03351]
- ANAPC5 (125149572): anaphase-promoting complex subunit 5 [K03352]
- CDC16 (125176256): cell division cycle protein 16 homolog isoform X1 [K03353]
- ANAPC7 (125149277): anaphase-promoting complex subunit 7 isoform X1 [K03354]
- CDC23 (125158333): cell division cycle protein 23 homolog isoform X1 [K03355]
- ANAPC10 (125164447): anaphase-promoting complex subunit 10 isoform X1 [K03357]
- ANAPC11 (125151634): anaphase-promoting complex subunit 11 [K03358]
- CDC26 (125150215): anaphase-promoting complex subunit CDC26 [K03359]
- CDC20 (125173855): cell division cycle protein 20 homolog isoform X1 [K03363]
- PRKACA (125160305): cAMP-dependent protein kinase catalytic subunit alpha isoform X1 [K04345; EC 2.7.11.11]
- PRKACB (125172461): cAMP-dependent protein kinase catalytic subunit beta isoform X1 [K04345; EC 2.7.11.11]
- PPP3CB (125148291): serine/threonine-protein phosphatase 2B catalytic subunit [K04348; EC 3.1.3.16]
- PPP3CC (125163277): serine/threonine-protein phosphatase 2B catalytic subunit [K04348; EC 3.1.3.16]
- PPP3CA (125163459): serine/threonine-protein phosphatase 2B catalytic subunit [K04348; EC 3.1.3.16]
- MAP2K1 (125167652): dual specificity mitogen-activated protein kinase kinase 1 [K04368; EC 2.7.12.2]
- MAP2K2 (125149335): dual specificity mitogen-activated protein kinase kinase 2 [K04369; EC 2.7.12.2]
- MAPK1 (125149069): mitogen-activated protein kinase 1 [K04371; EC 2.7.11.24]
- MAPK3 (125154521): mitogen-activated protein kinase 3 isoform X1 [K04371; EC 2.7.11.24]
- ATF4 (125169892): cyclic AMP-dependent transcription factor ATF-4 [K04374]
- ELK1 (125157234): ETS domain-containing protein Elk-1 [K04375]
- ELK4 (125155607): ETS domain-containing protein Elk-4 [K04376]
- MYC (125156689): myc proto-oncogene protein [K04377]
- SRF (125165384): serum response factor isoform X1 [K04378]
- FOS (125168871): protein c-Fos [K04379]
- IL1R1 (125162886): interleukin-1 receptor type 1 isoform X1 [K04386]
- IL1R2 (125161499): interleukin-1 receptor type 2 isoform X1 [K04387]
- TGFBR2 (125174825): TGF-beta receptor type-2 [K04388; EC 2.7.11.30]
- MAP3K1 (125155054): mitogen-activated protein kinase kinase kinase 1 isoform X1 [K04416; EC 2.7.11.25]
- MAP3K3 (125151909): mitogen-activated protein kinase kinase kinase 3 [K04421; EC 2.7.11.25]
- MAP2K4 (125151583): dual specificity mitogen-activated protein kinase kinase 4 isoform X1 [K04430; EC 2.7.12.2]
- MAPK8 (125148372): mitogen-activated protein kinase 8 isoform X1 [K04440; EC 2.7.11.24]
- MAPK10 (125164491): mitogen-activated protein kinase 10 isoform X1 [K04440; EC 2.7.11.24]
- MAPK9 (125167460): mitogen-activated protein kinase 9 isoform X1 [K04440; EC 2.7.11.24]
- NFATC1 (125148866): nuclear factor of activated T-cells, cytoplasmic 1 isoform X1 [K04446]
- JUN (125173215): transcription factor Jun [K04448]
- ATF2 (125172214): cyclic AMP-dependent transcription factor ATF-2 isoform X1 [K04450]
- TP53 (125151405): cellular tumor antigen p53 [K04451]
- AKT2 (125152911): RAC-beta serine/threonine-protein kinase isoform X1 [K04456; EC 2.7.11.1]
- AKT3 (125155304): RAC-gamma serine/threonine-protein kinase isoform X1 [K04456; EC 2.7.11.1]
- AKT1 (125167750): RAC-alpha serine/threonine-protein kinase [K04456; EC 2.7.11.1]
- MAP3K14 (125158420): mitogen-activated protein kinase kinase kinase 14 [K04466; EC 2.7.11.25]
- CHUK (125147812): inhibitor of nuclear factor kappa-B kinase subunit alpha isoform X1 [K04467; EC 2.7.11.10]
- NFKB2 (125147754): nuclear factor NF-kappa-B p100 subunit isoform X1 [K04469]
- CREBBP (125154001): CREB-binding protein isoform X1 [K04498; EC 2.3.1.48]
- EP300 (125170911): histone acetyltransferase p300 isoform X1 [K04498; EC 2.3.1.48]
- SMAD2 (125148749): mothers against decapentaplegic homolog 2 isoform X1 [K04500]
- SMAD4 (125148629): mothers against decapentaplegic homolog 4 [K04501]
- FOSL1 (125146999): fos-related antigen 1 isoform X1 [K04502]
- CCND1 (125176918): G1/S-specific cyclin-D1 [K04503]
- BCL2L1 (125162001): bcl-2-like protein 1 [K04570]
- TGFBR1 (125150521): TGF-beta receptor type-1 isoform X1 [K04674; EC 2.7.11.30]
- CDKN2B (125150881): cyclin-dependent kinase 4 inhibitor B [K04685]
- XIAP (125157223): E3 ubiquitin-protein ligase XIAP [K04725; EC 2.3.2.27]
- ATM (125176182): serine-protein kinase ATM isoform X1 [K04728; EC 2.7.11.1]
- NFKBIA (125168989): NF-kappa-B inhibitor alpha [K04734]
- RELA (125176511): transcription factor p65 [K04735]
- IL2RA (125170257): interleukin-2 receptor subunit alpha isoform X1 [K05068]
- IL2RB (125170904): interleukin-2 receptor subunit beta [K05069]
- IL2RG (125157955): cytokine receptor common subunit gamma [K05070]
- IL15RA (125170258): interleukin-15 receptor subunit alpha isoform X1 [K05074]
- TNFRSF13C (125171280): tumor necrosis factor receptor superfamily member 13C isoform X1 [K05151]
- IL6 (125152182): interleukin-6 isoform X1 [K05405]
- CSF2 (125164229): granulocyte-macrophage colony-stimulating factor [K05427]
- IL2 (125164688): interleukin-2 [K05429]
- IL15 (125164569): interleukin-15 [K05433]
- LTA (125165328): lymphotoxin-alpha isoform X1 [K05468]
- ITGAL (125154132): integrin alpha-L isoform X1 [K05718]
- TSPO2 (125166633): translocator protein 2 isoform X1 [K05770]
- TSPO (125170408): translocator protein [K05770]
- LCK (125172178): tyrosine-protein kinase Lck isoform X1 [K05856; EC 2.7.10.2]
- VDAC1 (125170847): voltage-dependent anion-selective channel protein 1 [K05862]
- 125154798: ADP/ATP translocase 2-like [K05863]
- SLC25A5 (125157944): ADP/ATP translocase 2 [K05863]
- SLC25A6 (125159261): ADP/ATP translocase 3 [K05863]
- SLC25A4 (125163449): ADP/ATP translocase 1 [K05863]
- SLC25A31 (125163794): ADP/ATP translocase 4 [K05863]
- CREB1 (125173452): cyclic AMP-responsive element-binding protein 1 isoform X1 [K05870]
- KAT2A (125158556): histone acetyltransferase KAT2A [K06062; EC 2.3.1.48]
- KAT2B (125175243): histone acetyltransferase KAT2B isoform X1 [K06062; EC 2.3.1.48]
- PPP3R2 (125150161): serine/threonine-protein phosphatase 2B regulatory subunit [K06268]
- PPP3R1 (125161600): serine/threonine-protein phosphatase 2B regulatory subunit [K06268]
- TLN1 (125150361): talin-1 isoform X1 [K06271]
- TLN2 (125168191): talin-2 isoform X1 [K06271]
- 125176525: T-cell surface glycoprotein CD3 delta chain isoform X1 [K06450]
- 125176523: T-cell surface glycoprotein CD3 epsilon chain [K06451]
- 125176524: T-cell surface glycoprotein CD3 gamma chain [K06452]
- CD4 (125169796): T-cell surface glycoprotein CD4 isoform X1 [K06454]
- ITGB2 (125159095): integrin beta-2 [K06464]
- ICAM1 (125150189): intercellular adhesion molecule 1 isoform X1 [K06490]
- RB1 (125163349): retinoblastoma-associated protein isoform X1 [K06618]
- E2F3 (125166006): transcription factor E2F3 isoform X1 [K06620]
- 125150882: cyclin-dependent kinase inhibitor 2A-like [K06621]
- CDKN2C (125172647): cyclin-dependent kinase inhibitor 2C [K06622]
- CDKN1A (125166021): cyclin-dependent kinase inhibitor 1 [K06625]
- CCNE1 (125153464): G1/S-specific cyclin-E1 [K06626]
- CCNE2 (125156155): G1/S-specific cyclin-E2 [K06626]
- CCNA2 (125163539): cyclin-A2 [K06627]
- CCNA1 (125166102): cyclin-A1 [K06627]
- PTTG1 (125163596): securin isoform X1 [K06635]
- 125168649: securin-like isoform X1 [K06635]
- 125173236: LOW QUALITY PROTEIN: securin-like [K06635]
- BUB1B (125168743): mitotic checkpoint serine/threonine-protein kinase BUB1 beta [K06637; EC 2.7.11.1]
- ATR (125174791): serine/threonine-protein kinase ATR isoform X1 [K06640; EC 2.7.11.1]
- CHEK2 (125149108): serine/threonine-protein kinase Chk2 isoform X1 [K06641; EC 2.7.11.1]
- MAD1L1 (125154110): mitotic spindle assembly checkpoint protein MAD1 isoform X1 [K06679]
- NRP1 (125169723): neuropilin 1 [K06724]
- 125160364: H-2 class I histocompatibility antigen, Q10 alpha chain-like [K06751]
- 125165316: patr class I histocompatibility antigen, A-2 alpha chain-like isoform X1 [K06751]
- 125165372: popy Class I histocompatibility antigen, A-1 alpha chain-like isoform X1 [K06751]
- 125166131: class I histocompatibility antigen, Gogo-B*0103 alpha chain-like isoform X1 [K06751]
- 125166132: DLA class I histocompatibility antigen, A9/A9 alpha chain-like isoform X1 [K06751]
- 125166134: LOW QUALITY PROTEIN: DLA class I histocompatibility antigen, A9/A9 alpha chain-like [K06751]
- 125166135: BOLA class I histocompatibility antigen, alpha chain BL3-7-like [K06751]
- 125166136: class I histocompatibility antigen, Gogo-B*0103 alpha chain-like isoform X1 [K06751]
- 125166137: class I histocompatibility antigen, Gogo-B*0101 alpha chain-like isoform X1 [K06751]
- 125165363: HLA class II histocompatibility antigen, DM beta chain isoform X1 [K06752]
- 125165364: HLA class II histocompatibility antigen, DM alpha chain isoform X1 [K06752]
- 125165420: DLA class II histocompatibility antigen, DR-1 beta chain-like [K06752]
- 125165421: HLA class II histocompatibility antigen, DR alpha chain-like [K06752]
- 125165749: DLA class II histocompatibility antigen, DR-1 beta chain [K06752]
- 125165819: HLA class II histocompatibility antigen, DO alpha chain [K06752]
- 125165820: LOW QUALITY PROTEIN: HLA class II histocompatibility antigen, DP beta 1 chain-like [K06752]
- 125165821: LOW QUALITY PROTEIN: HLA class II histocompatibility antigen, DP alpha 1 chain [K06752]
- 125165833: DLA class II histocompatibility antigen, DR-1 beta chain-like [K06752]
- 125166246: HLA class II histocompatibility antigen, DO beta chain-like isoform X1 [K06752]
- 125166290: HLA class II histocompatibility antigen, DR alpha chain-like [K06752]
- 125166723: HLA class II histocompatibility antigen, DR alpha chain [K06752]
- IKBKB (125163712): inhibitor of nuclear factor kappa-B kinase subunit beta isoform X1 [K07209; EC 2.7.11.10]
- IKBKG (125159286): NF-kappa-B essential modulator isoform X1 [K07210]
- SLC2A1 (125173598): solute carrier family 2, facilitated glucose transporter member 1 [K07299]
- KRAS (125170295): GTPase KRas [K07827]
- NRAS (125171937): GTPase NRas [K07828]
- RAN (125148836): GTP-binding nuclear protein Ran [K07936]
- ADCY1 (125160918): adenylate cyclase type 1 [K08041; EC 4.6.1.1]
- ADCY2 (125170902): adenylate cyclase type 2 isoform X1 [K08042; EC 4.6.1.1]
- ADCY3 (125162135): adenylate cyclase type 3 isoform X1 [K08043; EC 4.6.1.1]
- ADCY4 (125167442): adenylate cyclase type 4 isoform X1 [K08044; EC 4.6.1.1]
- ADCY5 (125174584): adenylate cyclase type 5 [K08045; EC 4.6.1.1]
- ADCY6 (125171196): adenylate cyclase type 6 isoform X1 [K08046; EC 4.6.1.1]
- ADCY7 (125153013): adenylate cyclase type 7 isoform X1 [K08047; EC 4.6.1.1]
- ADCY8 (125156381): adenylate cyclase type 8 [K08048; EC 4.6.1.1]
- ADCY9 (125154541): adenylate cyclase type 9 [K08049; EC 4.6.1.1]
- CANX (125162576): calnexin isoform X1 [K08054]
- B2M (125167340): beta-2-microglobulin [K08055]
- CALR (125161119): calreticulin [K08057]
- NFYB (125169688): nuclear transcription factor Y subunit beta isoform X1 [K08065]
- TRRAP (125153931): transformation/transcription domain-associated protein isoform X1 [K08874]
- CREB5 (125161255): cyclic AMP-responsive element-binding protein 5 isoform X1 [K09047]
- CREB3L1 (125146741): cyclic AMP-responsive element-binding protein 3-like protein 1 [K09048]
- CREB3L2 (125148303): cyclic AMP-responsive element-binding protein 3-like protein 2 isoform X1 [K09048]
- CREB3 (125150367): cyclic AMP-responsive element-binding protein 3 [K09048]
- CREB3L4 (125155795): cyclic AMP-responsive element-binding protein 3-like protein 4 [K09048]
- CREB3L3 (125160384): cyclic AMP-responsive element-binding protein 3-like protein 3 isoform X1 [K09048]
- ATF6B (125166104): cyclic AMP-dependent transcription factor ATF-6 beta isoform X1 [K09049]
- TCF3 (125159727): transcription factor E2-alpha isoform X1 [K09063]
- EGR1 (125174006): early growth response protein 1 [K09203]
- RELB (125153238): transcription factor RelB isoform X1 [K09253]
- 125147452: homeobox protein MSX-3-like [K09341]
- MSX2 (125161715): homeobox protein MSX-2 isoform X1 [K09341]
- MSX1 (125163275): homeobox protein MSX-1 [K09341]
- E2F2 (125173475): transcription factor E2F2 isoform X1 [K09389]
- SPI1 (125176910): transcription factor PU.1 isoform X1 [K09438]
- CCND2 (125169721): G1/S-specific cyclin-D2 [K10151]
- CCND3 (125165233): G1/S-specific cyclin-D3 isoform X1 [K10152]
- TERT (125159815): telomerase reverse transcriptase isoform X1 [K11126; EC 2.7.7.49]
- JAK1 (125173198): tyrosine-protein kinase JAK1 [K11217; EC 2.7.10.2]
- JAK3 (125160535): tyrosine-protein kinase JAK3 [K11218; EC 2.7.10.2]
- STAT5A (125158438): signal transducer and activator of transcription 5A [K11223]
- 125158439: signal transducer and activator of transcription 5B isoform X1 [K11224]
- KAT5 (125176512): histone acetyltransferase KAT5 isoform X1 [K11304; EC 2.3.1.48]
- DLG1 (125174900): disks large homolog 1 isoform X1 [K12076]
- ANAPC13 (125174715): anaphase-promoting complex subunit 13 [K12456]
- EGR2 (125147416): E3 SUMO-protein ligase EGR2 isoform X1 [K12496]
- TGFB1 (125152868): transforming growth factor beta-1 proprotein isoform X1 [K13375]
- TGFB2 (125155525): transforming growth factor beta-2 proprotein isoform X1 [K13376]
- TGFB3 (125168683): transforming growth factor beta-3 proprotein isoform X1 [K13377]
- XPO1 (125162098): exportin-1 isoform X1 [K14290]
- VDAC2 (125148068): voltage-dependent anion channel protein 2 [K15040]
- 125174064: voltage-dependent anion channel protein 2 [K15040]
- VDAC3 (125164457): voltage-dependent anion channel protein 3 [K15041]
- 125165576: voltage-dependent anion channel protein 3 [K15041]
- RANBP3 (125150390): Ran-binding protein 3 [K15304]
- VAC14 (125153073): vacuole morphology and inheritance protein 14 [K15305]
- RANBP1 (125148822): Ran-binding protein 1 [K15306]
- GPS2 (125151151): G protein pathway suppressor 2 isoform X1 [K15307]
- ZFP36 (125153820): tristetraprolin [K15308]
- CRTC1 (125156777): CREB-regulated transcription coactivator 1 [K15309]
- CRTC2 (125155793): CREB-regulated transcription coactivator 2 isoform X1 [K16333]
- CRTC3 (125167701): CREB-regulated transcription coactivator 3 [K16334]
- NFATC2 (125161878): nuclear factor of activated T-cells, cytoplasmic 2 isoform X1 [K17332]
- NFATC3 (125152704): nuclear factor of activated T-cells, cytoplasmic 3 isoform X1 [K17333]
- NFATC4 (125168751): nuclear factor of activated T-cells, cytoplasmic 4 isoform X1 [K17334]
- E2F1 (125162284): transcription factor E2F1 isoform X1 [K17454]
- CCNB2 (125169039): G2/mitotic-specific cyclin-B2 [K21770]
- ETS2 (125175168): protein C-ets-2 [K21932]
- SMAD3 (125168330): mothers against decapentaplegic homolog 3 isoform X1 [K23605]
- ANAPC15 (125177096): anaphase-promoting complex subunit 15 isoform X1 [K25228]
- ANAPC16 (125147659): anaphase-promoting complex subunit 16 isoform X1 [K25229]

Name of this pathway: Human T-cell leukemia virus 1 infection - Prionailurus viverrinus (fishing cat)
KEGG pathway pviv05166
Class: Human Diseases > Infectious disease: viral

Human T-cell leukemia virus type 1 (HTLV-1) is a pathogenic retrovirus that is associated with adult T-cell leukemia/lymphoma (ATL). It is also strongly implicated in non-neoplastic chronic inflammatory diseases such as HTLV-1-associated myelopathy/tropical spastic paraparesis (HAM/TSP). Expression of Tax, a viral regulatory protein is critical to the pathogenesis. Tax is a transcriptional co-factor that interfere several signaling pathways related to anti-apoptosis or cell proliferation. The modulation of the signaling by Tax involve its binding to transcription factors like CREB/ATF, NF-kappa B, and SRF.
